One subsystem of Pnalgiovense (Penicillium-GEMs), a genome-scale metabolic model of Penicillium nalgiovense: 4 reactions and 5 genes.
The model file names no subsystems; reactions are grouped by the subsystem or pathway that their identifiers have in BiGG, VMH, KEGG or MetaCyc, so a group may be only a fragment of its pathway.

- trichodiene + oxygen + NADPH + H+ → NADP+ + H2O + 2-hydroxytrichodiene in the CCO-CYTOSOL. no name ENZRXN-24283, encoded by PENSP3T00000004829 or PENSP3T00000010110.
- 2-hydroxytrichodiene + oxygen + NADPH + H+ → 12,13-epoxy-9,10-trichoene-2-ol + NADP+ + H2O in the CCO-CYTOSOL. no name ENZRXN-24284, encoded by PENSP3T00000004829 or PENSP3T00000010110.
- oxygen + NADPH + 12,13-epoxy-9,10-trichoene-2-ol + H+ → NADP+ + H2O + isotrichodiol in the CCO-CYTOSOL. 12,13-epoxi-9,10-trichoene-2-ol 11-hydroxylase, encoded by PENSP3T00000004829 or PENSP3T00000010110.
- isotrichodermin + H+ + oxygen + NADPH → NADP+ + 15-decalonectrin + H2O in the CCO-CYTOSOL. no name ENZRXN-24288, encoded by PENSP3T00000000989 or PENSP3T00000005816 or PENSP3T00000007204.

Subsystem: calonectrin biosynthesis